Organism: Hordeum vulgare
Source: MapMan bin assignment (PLAZA 5.0)

Genes assigned to this bin (7):
Horvu_MOREX_3H01G143400, Horvu_MOREX_6H01G524400, Horvu_MOREX_6H01G458300, Horvu_MOREX_2H01G581800, Horvu_MOREX_5H01G311400, Horvu_MOREX_1H01G169600, Horvu_MOREX_6H01G388700

MapMan bin: Protein homeostasis > ubiquitin-proteasome system > ubiquitin-fold protein conjugation > ubiquitin conjugation (ubiquitylation) > ubiquitin-ligase E3 activities > RING-domain E3 ligase activities > RING-H2-class ligase activities > ubiquitin protein ligase (RIE1)
Identifier: 19.2.2.1.4.3.3.7
Parent bin: Protein homeostasis > ubiquitin-proteasome system > ubiquitin-fold protein conjugation > ubiquitin conjugation (ubiquitylation) > ubiquitin-ligase E3 activities > RING-domain E3 ligase activities > RING-H2-class ligase activities
